Lysine degradation - Planococcus halotolerans
KEGG pathway play00310
Organism: Planococcus halotolerans (Prokaryotes > Bacteria > Bacilli > Planococcus)
The steps and any description are KEGG's general ones. This genome's genes are matched to them by orthology.
Only part of this genome's gene assignments is listed here.
Class: Metabolism > Amino acid metabolism

[Reactions]
5-Oxopentanoate <=> Glutarate. 5-Oxopentanoate + NAD+ + H2O <=> Glutarate + NADH + H+ (R02401, EC 1.2.1.20). Catalysed by succinate-semialdehyde dehydrogenase / glutarate-semialdehyde dehydrogenase: DNR44_008815.
(S)-3-Hydroxybutanoyl-CoA <=> Acetoacetyl-CoA. (S)-3-Hydroxybutanoyl-CoA + NAD+ <=> Acetoacetyl-CoA + NADH + H+ (R01975, EC 1.1.1.35). Catalysed by 3-hydroxyacyl-CoA dehydrogenase: DNR44_016460.
Acetoacetyl-CoA => Acetyl-CoA. 2 Acetyl-CoA <=> CoA + Acetoacetyl-CoA (R00238, EC 2.3.1.9). Catalysed by acetyl-CoA C-acetyltransferase: DNR44_007545, DNR44_010875.
L-Lysine <=> D-Lysine (R00460, EC 5.1.1.10). Catalysed by amino-acid racemase: DNR44_005935.
[Dihydrolipoyllysine-residue succinyltransferase] S-glutaryldihydrolipoyllysine => Glutaryl-CoA. Glutaryl-CoA + Enzyme N6-(dihydrolipoyl)lysine <=> CoA + [Dihydrolipoyllysine-residue succinyltransferase] S-glutaryldihydrolipoyllysine (R02571, EC 2.3.1.61). Catalysed by 2-oxoglutarate dehydrogenase E2 component (dihydrolipoamide succinyltransferase): odhB (DNR44_011555).
Enzyme N6-(dihydrolipoyl)lysine => Enzyme N6-(lipoyl)lysine. Enzyme N6-(dihydrolipoyl)lysine + NAD+ <=> Enzyme N6-(lipoyl)lysine + NADH + H+ (R07618, EC 1.8.1.4). Catalysed by dihydrolipoyl dehydrogenase: lpdA (DNR44_009545), lpdA (DNR44_012720).
D-Lysine <=> 6-Amino-2-oxohexanoate. D-Lysine + 2-Oxo acid <=> 6-Amino-2-oxohexanoate + D-Amino acid (R02851, EC 2.6.1.21). Catalysed by D-alanine transaminase: dat (DNR44_014395).
4-Trimethylammoniobutanal => 4-Trimethylammoniobutanoate. 4-Trimethylammoniobutanal + NAD+ + H2O <=> 4-Trimethylammoniobutanoate + NADH + H+ (R03283, EC 1.2.1.3). Catalysed by aldehyde dehydrogenase (NAD+): DNR44_009275.
